A KEGG organism pathway
Organism: Yersinia canariae (Prokaryotes > Bacteria > Enterobacteria > Yersinia)
Derived from the reference map by orthology, which does not show that the pathway is active here.
Only part of this genome's gene assignments is listed here.

Genes
  F0T03_05560: ribonuclease III [K03685; EC 3.1.26.3]

The pathway described above: Ribosome biogenesis in eukaryotes - Yersinia canariae
KEGG pathway yca03008
Class: Genetic Information Processing > Translation

Ribosomes are the cellular factories responsible for making proteins. In eukaryotes, ribosome biogenesis involves the production and correct assembly of four rRNAs and about 80 ribosomal proteins. It requires hundreds of factors not present in the mature particle. In the absence of these proteins, ribosome biogenesis is stalled and cell growth is terminated even under optimal growth conditions. The primary pre-rRNA transcript is assembled into the 90S pre-ribosome, which contains both 40S and 60S assembly factors. Within this complex, the pre-rRNA is cleaved. pre-60S ribosomes are subjected to several sequential processing steps in the nucleoplasm involving numerous assembly intermediates before it is exported to the cytoplasm and matured into the 60S ribosomal subunit. The pre-40S ribosome is matured to the small ribosomal subunit in the cytoplasm by cleavage.
